Organism: Octadecabacter antarcticus 307. Proteins placed by automatic annotation (unreviewed entries).

Member: glucose-6-phosphate isomerase (EC 5.3.1.9). Genes: pgi (OAN307_c22730, M9R6N7)
  alpha-D-glucose 6-phosphate = beta-D-fructose 6-phosphate [RHEA:11816]
Member: triose-phosphate isomerase (EC 5.3.1.1). Genes: tpiA (OAN307_c33290, M9R9F1)
  D-glyceraldehyde 3-phosphate = dihydroxyacetone phosphate [RHEA:18585]
Member: phosphoenolpyruvate carboxykinase (ATP) (EC 4.1.1.49). Genes: pckA (OAN307_c03110, M9R8I4)
  oxaloacetate + ATP = phosphoenolpyruvate + ADP + CO2 [RHEA:18617]
Member: pyruvate carboxylase (EC 6.4.1.1). Genes: pyc (OAN307_c11750, M9R967)
  hydrogencarbonate + pyruvate + ATP = oxaloacetate + ADP + phosphate + H(+) [RHEA:20844]

Pathway: gluconeogenesis (carbohydrate biosynthesis) in Octadecabacter antarcticus 307.
